A KEGG organism pathway
Organism: Nocardia seriolae (Prokaryotes > Bacteria > Actinomycetota > Nocardia)
The steps and any description are KEGG's general ones. This genome's genes are matched to them by orthology.

## Genes
  rpoB (NS506_00040): DNA-directed RNA polymerase [K03043; EC 2.7.7.6]
  rpoC (NS506_00039): DNA-directed RNA polymerase [K03046; EC 2.7.7.6]
  rpoA (NS506_07500): DNA-directed RNA polymerase [K03040; EC 2.7.7.6]
  rpoZ (NS506_04117): DNA-directed RNA polymerase [K03060; EC 2.7.7.6]

Name of this pathway: RNA polymerase - Nocardia seriolae
KEGG pathway nsr03020
Class: Genetic Information Processing > Transcription
